XMP biosynthesis via de novo pathway in secondary endosymbiont of Ctenarytaina eucalypti

Class: Purine metabolism. Proteins placed by automatic annotation (unreviewed entries).

Sub-pathway: XMP from IMP
Step 1 of 1: IMP dehydrogenase (EC 1.1.1.205). Genes: guaB (A359_07960, J3TXY5)
  IMP + NAD(+) + H2O = XMP + NADH + H(+) [RHEA:11708]
